UMP biosynthesis via de novo pathway in Franconibacter pulveris

Class: Pyrimidine metabolism. Proteins placed by automatic annotation (unreviewed entries).

Sub-pathway: (S)-dihydroorotate from bicarbonate
Step 1 of 3: carbamoyl-phosphate synthase (glutamine-hydrolyzing) (EC 6.3.5.5); glutaminase (EC 3.5.1.2). Genes: carA (ACH50_07940, A0A0J8VPT1)
  hydrogencarbonate + L-glutamine + 2 ATP + H2O = carbamoyl phosphate + L-glutamate + 2 ADP + phosphate + 2 H(+) [RHEA:18633]
  L-glutamine + H2O = L-glutamate + NH4(+) [RHEA:15889]
Step 1 of 3: carbamoyl-phosphate synthase (glutamine-hydrolyzing) (EC 6.3.5.5); carbamoyl-phosphate synthase (ammonia) (EC 6.3.4.16). Genes: carB (ACH50_07935, A0A0J8VRP3)
  hydrogencarbonate + L-glutamine + 2 ATP + H2O = carbamoyl phosphate + L-glutamate + 2 ADP + phosphate + 2 H(+) [RHEA:18633]
  hydrogencarbonate + NH4(+) + 2 ATP = carbamoyl phosphate + 2 ADP + phosphate + 2 H(+) [RHEA:18029]
Step 2 of 3: aspartate carbamoyltransferase (EC 2.1.3.2). Genes: pyrB (ACH50_08725, A0A0J8YCR1)
  carbamoyl phosphate + L-aspartate = N-carbamoyl-L-aspartate + phosphate + H(+) [RHEA:20013]
Step 3 of 3: dihydroorotase (EC 3.5.2.3). Genes: pyrC (ACH50_15055, A0A0J8VKM8)
  (S)-dihydroorotate + H2O = N-carbamoyl-L-aspartate + H(+) [RHEA:24296]

Sub-pathway: orotate from (S)-dihydroorotate (quinone route)
Step 1 of 1: dihydroorotate dehydrogenase (quinone) (EC 1.3.5.2). Genes: pyrD (ACH50_16770, A0A0J8Y895)
  (S)-dihydroorotate + a quinone = orotate + a quinol [RHEA:30187]

Sub-pathway: UMP from orotate
Step 1 of 2: orotate phosphoribosyltransferase (EC 2.4.2.10). Genes: pyrE (ACH50_20725, A0A0J8VIZ4)
  orotidine 5'-phosphate + diphosphate = orotate + 5-phospho-alpha-D-ribose 1-diphosphate [RHEA:10380]
Step 2 of 2: orotidine-5'-phosphate decarboxylase (EC 4.1.1.23). Genes: pyrF (ACH50_04750, A0A0J8VT25)
  orotidine 5'-phosphate + H(+) = UMP + CO2 [RHEA:11596]
